Strigolactone signaling

Organism: Jatropha curcas
Source: Plant Reactome R-JCU-5654828; GO: response to strigolactone (GO:1902347)

Inferred computationally, by protein orthology, from the curated rice pathway; names of forms and residue numbers follow that pathway's proteins.

Part of: Hormone signaling, transport, and metabolism; Shoot gravitropism: development, growth, and architecture of shoot in response to gravity
Sub-pathways:
- Strigolactone biosynthesis

Steps (the source gives no order; links and order are inferred where one step's product is used by another):

(1) DWARF3 (D3) [nucleoplasm]->D53/D3 complex [nucleoplasm]
JcCB0124021.20 + JcCB0058211.10 -> D53/D3 complex
Location: nucleoplasm
Where:
  D53/D3 complex = complex of JcCB0124021.20, JcCB0058211.10
Follows, from another pathway: Expression of DWARF3 (in Strigolactone-mediated axillary bud dormancy and suppression of tillering)
Followed by: step 2, step 4

(2) Formation of D53 repressor complex
D53/D3 complex + JcCA0020761.10 -> D3/D53/TPR:TPL complex
Location: nucleoplasm
Where:
  D3/D53/TPR:TPL complex = complex of JcCA0020761.10, D53/D3 complex

(3) Strigolactone (SL) binds to its receptor D14
JcCA0009771.10 + strigolactone -> Strigolactone D14 complex
Location: nucleoplasm
Where:
  Strigolactone D14 complex = complex of strigolactone, JcCA0009771.10
Followed by: step 4

(4) Ubiquitination of D53 in response to SL availability.
Ubiquitination complex + Homologues of E2 like + D53/D3 complex + Strigolactone D14 complex -> D53/Ubiquitination complex
Location: nucleoplasm
Where:
  Homologues of E2 like = any of JcCB0116941.10, JcCA0029821.10, JcCA0310901.20
  D53/Ubiquitination complex = complex of JcCB0124021.20, JcCB0058211.10, Ubiquitination complex, Homologues of E2 like
Followed by: step 5

(5) proteosome mediated degradation of D53
D53/Ubiquitination complex -> proteosome mediated degraded D53
Location: nucleoplasm

(6) Transcription of IPA1
Outputs: Homologues of IPA1 (SPL14)
Location: nucleoplasm
Inhibited by: JcCB0058211.10
Where:
  Homologues of IPA1 (SPL14) = any of JcCA0270011.10, JcCA0028191.10, JcCB0155711.10

Participating genes (sub-pathways included) (14): JcCA0009771.10, JcCA0020761.10, JcCA0028191.10, JcCA0029821.10, JcCA0088501.10, JcCA0141181.10, JcCA0270011.10, JcCA0310901.20, JcCB0058211.10, JcCB0064411.10, JcCB0116941.10, JcCB0124021.20, JcCB0155711.10, JcCB0746061.10